NAD metabolism in Bifidobacterium bifidum ERR1022335
Subsystem of AGORA2 Bifidobacterium bifidum ERR1022335, a genome-scale metabolic model of Bifidobacterium bifidum ERR1022335, version 2.01. It holds 16 reactions and 12 genes.

1. L-aspartate oxidase, EC 1.4.3.16
   L-aspartate + Water + O2 → Hydrogen peroxide + Ammonium + Oxaloacetate  (cytosol)
   Genes: ERR1022335.contigs.RAST.CDS.1461

2. L-aspartate oxidase, EC 1.4.3.16
   L-aspartate + Fumarate → proton + Iminoaspartate + Succinate  (cytosol)

3. quinolinate synthase, EC 4.1.99.-
   Dihydroxyacetone phosphate + Iminoaspartate → 2 Water + hydrogenphosphate + quinolinate(2-)  (cytosol)
   Genes: ERR1022335.contigs.RAST.CDS.1462

4. Nicotinate-Nucleotide Diphosphorylase (Carboxylating), EC 2.4.2.19
   2 proton + 5-Phospho-alpha-D-ribose 1-diphosphate + quinolinate(2-) → Carbon dioxide + Nicotinate D-ribonucleotide + Diphosphate  (cytosol)
   Genes: ERR1022335.contigs.RAST.CDS.1460

5. Nicotinate-Nucleotide Adenylyltransferase, EC 2.7.7.1, 2.7.7.18
   ATP + proton + Nicotinate D-ribonucleotide → Deamino-NAD+ + Diphosphate  (cytosol)
   Genes: ERR1022335.contigs.RAST.CDS.709

6. NAD synthase (nh3), EC 6.3.1.5, 6.3.5.1
   ATP + Deamino-NAD+ + Ammonium → AMP + proton + Nicotinamide adenine dinucleotide + Diphosphate  (cytosol)
   Genes: ERR1022335.contigs.RAST.CDS.373

7. NAD Synthase (Glutamine-Hydrolysing), EC 6.3.5.1
   ATP + Deamino-NAD+ + L-glutamine + Water → AMP + L-glutamate + proton + Nicotinamide adenine dinucleotide + Diphosphate  (cytosol)
   Genes: ERR1022335.contigs.RAST.CDS.373

8. Nicotinate-nucleotide dimethylbenzimidazole phosphoribosyltransferase, EC 2.4.2.21
   5,6-Dimethylbenzimidazole + Nicotinate D-ribonucleotide → N1-(5-Phospho-alpha-D-ribosyl)-5,6-dimethylbenzimidazole + proton + Nicotinate  (cytosol)

9. NAPRTase, EC 2.4.2.11
   proton + Nicotinate + 5-Phospho-alpha-D-ribose 1-diphosphate → Nicotinate D-ribonucleotide + Diphosphate  (cytosol)
   Genes: ERR1022335.contigs.RAST.CDS.1719

10. Nicotinate D-Ribonucleotide Phosphohydrolase, EC 3.1.3.-, 3.1.3.5
   Water + Nicotinate D-ribonucleotide → Nicotinate D-ribonucleoside + hydrogenphosphate  (cytosol)
   Genes: ERR1022335.contigs.RAST.CDS.824

11. L-aspartate oxidase, EC 1.4.3.16
   L-aspartate + O2 → Hydrogen peroxide + proton + Iminoaspartate  (cytosol)
   Genes: ERR1022335.contigs.RAST.CDS.1461

12. NAD Kinase, EC 2.7.1.23
   ATP + Nicotinamide adenine dinucleotide → ADP + proton + Nicotinamide adenine dinucleotide phosphate  (cytosol)
   Genes: ERR1022335.contigs.RAST.CDS.699

13. NAD kinase (dTTP), EC 2.7.1.23
   dTTP + Nicotinamide adenine dinucleotide → dTDP + proton + Nicotinamide adenine dinucleotide phosphate  (cytosol)
   Genes: ERR1022335.contigs.RAST.CDS.699

14. nicotinamidase, EC 3.5.1.19
   Water + Nicotinamide → Nicotinate + Ammonium  (cytosol)
   Genes: ERR1022335.contigs.RAST.CDS.676

15. NAD(P) transhydrogenase (B-specific), EC 1.6.1.1
   Nicotinamide adenine dinucleotide + Nicotinamide adenine dinucleotide phosphate - reduced ⇌ Nicotinamide adenine dinucleotide - reduced + Nicotinamide adenine dinucleotide phosphate  (cytosol)
   Genes: (ERR1022335.contigs.RAST.CDS.632 or ERR1022335.contigs.RAST.CDS.633) or ERR1022335.contigs.RAST.CDS.631

16. NAD(P) transhydrogenase, EC 1.6.1.1
   2 proton [extracellular space] + Nicotinamide adenine dinucleotide - reduced [cytosol] + Nicotinamide adenine dinucleotide phosphate [cytosol] → 2 proton [cytosol] + Nicotinamide adenine dinucleotide [cytosol] + Nicotinamide adenine dinucleotide phosphate - reduced [cytosol]
   Genes: ERR1022335.contigs.RAST.CDS.631 and (ERR1022335.contigs.RAST.CDS.633 or ERR1022335.contigs.RAST.CDS.632)

Genes: ERR1022335.contigs.RAST.CDS.1461, ERR1022335.contigs.RAST.CDS.699, ERR1022335.contigs.RAST.CDS.373, ERR1022335.contigs.RAST.CDS.1719, ERR1022335.contigs.RAST.CDS.676, ERR1022335.contigs.RAST.CDS.709, ERR1022335.contigs.RAST.CDS.1460, ERR1022335.contigs.RAST.CDS.824, ERR1022335.contigs.RAST.CDS.1462, ERR1022335.contigs.RAST.CDS.632, ERR1022335.contigs.RAST.CDS.633, ERR1022335.contigs.RAST.CDS.631